Starch and sucrose metabolism - Campylobacter curvus
KEGG pathway ccv00500
Organism: Campylobacter curvus (Prokaryotes > Bacteria > Campylobacterota > Campylobacter)
Genes are placed on KEGG's reference pathway by orthology. The organism may not use every step.
Class: Metabolism > Carbohydrate metabolism

Reactions:
D-Glucose 1-phosphate => UDP-glucose. UTP + D-Glucose 1-phosphate <=> Diphosphate + UDP-glucose (R00289, EC 2.7.7.9). Catalysed by UTP--glucose-1-phosphate uridylyltransferase: galU (CCV52592_2201).
D-Glucose 1-phosphate <=> D-Glucose 6-phosphate (R08639, EC 5.4.2.2). Catalysed by phosphomannomutase / phosphoglucomutase: CCV52592_0306.
D-Glucose 6-phosphate <=> D-Fructose 6-phosphate (R00771, EC 5.3.1.9). Catalysed by glucose-6-phosphate isomerase: pgi (CCV52592_2200).
